UDP-N-acetyl-alpha-D-glucosamine biosynthesis in Phreatobacter stygius

Class: Nucleotide-sugar biosynthesis. Proteins placed by automatic annotation (unreviewed entries).

Sub-pathway: UDP-N-acetyl-alpha-D-glucosamine from N-acetyl-alpha-D-glucosamine 1-phosphate
Step 1 of 1: UDP-N-acetylglucosamine diphosphorylase (EC 2.7.7.23); glucosamine-1-phosphate N-acetyltransferase (EC 2.3.1.157). Genes: glmU (E8M01_32850, A0A4D7B6I0)
  N-acetyl-alpha-D-glucosamine 1-phosphate + UTP + H(+) = UDP-N-acetyl-alpha-D-glucosamine + diphosphate [RHEA:13509]
  alpha-D-glucosamine 1-phosphate + acetyl-CoA = N-acetyl-alpha-D-glucosamine 1-phosphate + CoA + H(+) [RHEA:13725]
